Celsr3
Organism: Mus musculus (translated from human by orthology)
Evidence: text mining, prediction, high-throughput screens or automatic expansion of pathway diagrams; not curated as such by hand
Identifier: A0A0A6YW76

Text-mined or predicted regulation:
1. Transcription factors without a cited paper, each regulates transcription of Celsr3: E2f1, E2f4, Egr1, Ets1, Mitf, Stat1, Tfap2c [PAZAR, DoRothEA confidence D]; Ep300, Sin3a [ENCODE-proximal]; Hnf4a [HOCOMOCO, JASPAR, PAZAR, DoRothEA confidence C]; Mbd1 [ARACNe-GTEx, ReMap, DoRothEA confidence C]; Mbd2, Nfyb, Nrf1, Zhx1 [ReMap, DoRothEA confidence D]